Homologous recombination - Hydrogenobaculum sp. Y04AAS1
KEGG pathway hya03440
Organism: Hydrogenobaculum sp. Y04AAS1 (Prokaryotes > Bacteria > Aquificota > Hydrogenobaculum)
Genes are placed on KEGG's reference pathway by orthology. The organism may not use every step.
Class: Genetic Information Processing > Replication and repair

Genes:
HY04AAS1_1336: single-stranded-DNA-specific exonuclease RecJ [K07462; EC 3.1.-.-]
HY04AAS1_0450: single-strand binding protein [K03111]
HY04AAS1_0244: recombination protein RecR [K06187]
HY04AAS1_1372: recA protein [K03553]
HY04AAS1_1263: DEAD/DEAH box helicase domain protein [K03655; EC 5.6.2.4]
HY04AAS1_1612: DNA polymerase III, alpha subunit [K02337; EC 2.7.7.7]
HY04AAS1_1088: DNA polymerase III, beta subunit [K02338; EC 2.7.7.7]
HY04AAS1_1334: DNA polymerase III, subunits gamma and tau [K02343; EC 2.7.7.7]
HY04AAS1_0828: DNA polymerase III delta [K02340; EC 2.7.7.7]
HY04AAS1_0203: DNA polymerase III delta' subunit [K02341; EC 2.7.7.7]
HY04AAS1_0417: DNA polymerase III, epsilon subunit [K02342; EC 2.7.7.7]
HY04AAS1_1633: Primosomal protein N' (replication factor Y) - superfamily II helicase-like [K04066; EC 5.6.2.4]
